Organism: Alternaria atra. Proteins placed by automatic annotation (unreviewed entries).

Member: gluconokinase (EC 2.7.1.12). Genes: ALTATR162_LOCUS4461 (A0A8J2HZU8), ALTATR162_LOCUS8146 (A0A8J2I5C9), ALTATR162_LOCUS10599 (A0A8J2I9D8)
  D-gluconate + ATP = 6-phospho-D-gluconate + ADP + H(+) [RHEA:19433]

Pathway: D-gluconate degradation (carbohydrate acid metabolism) in Alternaria atra.
